MapMan bin: Phytohormone action > gibberellin > perception and signal transduction > substrate adaptor of SCF ubiquitin ligase (SLY)
Species: Cardamine hirsuta
Database: MapMan bin assignment (PLAZA 5.0)
Identifier: 11.6.2.3
Parent bin: Phytohormone action > gibberellin > perception and signal transduction

Genes assigned to this bin (2):
- CARHR184160
- CARHR231630
